Organism: Ricinus communis. PlantSEED functional roles with their genes and reactions; genes were assigned by protein similarity to curated Arabidopsis enzymes.

Phenylalanine ammonia-lyase (EC 4.3.1.24)
  genes: 29912.m005292, 29912.m005291, 28507.m000156, 29912.m005293, 29638.m000502, 30078.m002319, 29912.m005294
  L-Phenylalanine <=> NH3 + (E)-Cinnamate
  L-Tyrosine => NH3 + 4-Coumarate
Trans-cinnamate 4-monooxygenase (EC 1.14.13.11)
  genes: 29976.m000504, 43540.m000048
  NADPH + O2 + H+ + (E)-Cinnamate => H2O + NADP + 4-Coumarate
4-coumarate--CoA ligase (EC 6.2.1.12)
  genes: 28429.m000109, 30131.m006921, 30073.m002251
  ATP + CoA + Ferulate <=> PPi + AMP + Feruloyl-CoA
  ATP + CoA + Caffeate <=> PPi + AMP + Caffeoyl-CoA
  ATP + CoA + 4-Coumarate <=> PPi + AMP + 4-Coumaroyl-CoA
  ATP + CoA + (E)-Cinnamate <=> PPi + AMP + Cinnamoyl-CoA
Chalcone synthase (EC 2.3.1.74)
  genes: 30131.m006959, 29908.m006145, 29648.m001959, 29904.m002980
  3 H+ + 3 Malonyl-CoA + 4-Coumaroyl-CoA => 4 CoA + 3 CO2 + Isosalipurpol
5-O-(4-coumaroyl)-D-quinate/shikimate 3'-hydroxylase (EC 1.14.13.36)
  genes: 30147.m014117, 29940.m000401, 29940.m000400
  NADPH + O2 + H+ + 4-Coumarate => H2O + NADP + Caffeate
  NADPH + O2 + H+ + p-Coumaroyl quinic acid => H2O + NADP + Chlorogenate
  NADPH + O2 + H+ + 4-Coumaroylshikimate => H2O + NADP + caffeoylshikimate
Caffeoyl-CoA O-methyltransferase (EC 2.1.1.104)
  genes: 29801.m003158, 30115.m001240, 30115.m001241, 30115.m001242, 29968.m000634, 29912.m005409, 29912.m005408
  S-Adenosyl-L-methionine + Caffeoyl-CoA <=> S-Adenosyl-homocysteine + H+ + Feruloyl-CoA
Tyramine N-feruloyltransferase (EC 2.3.1.110)
  genes: 28507.m000166, 29595.m000277, 35135.m000014
  Feruloyl-CoA + Tyramine <=> CoA + H+ + N-Feruloyltyramine
Extradiol ring-cleavage dioxygenase [caffealdehyde, other] (EC 1.13.-.-)
  genes: 29983.m003298
  O2 + L-Dopa => H+ + 4-(L-Alanin-3-yl)-2-hydroxy-cis,cis-muconate 6-semialdehyde
Flavonoid 3'-monooxygenase (EC 1.14.13.21)
  genes: 30146.m003563, 29739.m003754, 30138.m003983, 30142.m000656, 30174.m008711
  NADPH + O2 + H+ + Naringenin => H2O + NADP + Eriodictyol
  NADPH + O2 + H+ + Naringenin => H2O + NADP + Eriodictyol
Cinnamyl alcohol dehydrogenase/reductase (EC 1.1.1.195)
  genes: 30068.m002628, 27436.m000284, 30170.m014270, 29801.m003094, 29970.m000989, 28109.m000042, 28109.m000044, 28978.m000042, 27423.m000049
  NADP + Coniferol <=> NADPH + H+ + Ferulaldehyde
  NADPH + H+ + p-Coumaraldehyde <=> NADP + p-Coumaryl alcohol
  NADPH + H+ + Sinapaldehyde <=> NADP + Sinapyl alcohol
Cinnamoyl-CoA reductase (EC 1.2.1.44)
  genes: 29588.m000854
  NADPH + H+ + 4-Coumaroyl-CoA <=> NADP + CoA + p-Coumaraldehyde
  NADP + CoA + Ferulaldehyde <=> NADPH + H+ + Feruloyl-CoA
Coniferyl-alcohol and sinapyl-alcohol glucosyltransferase (EC 2.4.1.111)
  genes: 29646.m001063
  UDP-glucose + Dihydroconiferyl alcohol => UDP + H+ + dihydroconiferyl alcohol glucoside
  UDP-glucose + Sinapaldehyde => UDP + H+ + sinapaldehyde glucoside
  UDP-glucose + Ferulaldehyde => UDP + H+ + coniferaldehyde glucoside
  UDP-glucose + Sinapyl alcohol => UDP + H+ + Syringin
  UDP-glucose + Coniferol => UDP + H+ + Coniferin
Shikimate O-hydroxycinnamoyltransferase (EC 2.3.1.133)
  genes: 29687.m000599, 30131.m006878, 29687.m000570, 28617.m000209, 29687.m000598, 28617.m000208
  Quinate + Caffeoyl-CoA <=> CoA + Chlorogenate
  4-Coumaroyl-CoA + Shikimate <=> CoA + 4-Coumaroylshikimate
  CoA + caffeoylshikimate <=> Caffeoyl-CoA + Shikimate
  CoA + p-Coumaroyl quinic acid => 4-Coumaroyl-CoA + Quinate
Peroxidase (EC 1.11.1.7)
  genes: 29726.m003965, 29726.m003966, 29726.m003967, 29863.m001072, 28644.m000901, 29863.m001076, 30170.m014275, 28962.m000432, 30086.m000208, 28333.m000582, 29842.m003654, 30147.m014131, 28138.m000074, 30138.m003856, 30131.m007114, 29780.m001333, 29780.m001351, 29726.m004037, 29780.m001349, 29780.m001335, 29780.m001350, 30190.m011146, 29780.m001334, 36417.m000006, 30156.m001760, 29983.m003295, 30190.m011151, 30190.m011150, 30190.m011145, 30190.m011148, 30190.m011144, 30190.m011143, 30174.m009155, 29989.m000432, 29764.m000743, 32755.m000007, 28320.m001136, 30015.m000220, 30015.m000223, 30015.m000222, 29729.m002333, 29957.m001418, 30054.m000791, 29676.m001629, 29780.m001327, 29634.m002067, 29647.m002045, 27446.m000494, 30156.m001761, 29764.m000744, 30156.m001759, 27446.m000492, 30147.m014005, 30190.m010916, 28691.m000035, 28295.m000014, 30170.m014095, 29613.m000380, 28159.m000016, 29889.m003322, 27446.m000493, 30072.m000928, 30055.m001582, 30147.m014371, 27985.m000888, 29661.m000899
  H2O2 + Phenolic-Donors <=> 2 H2O + 2 Phenoxyl-rad-of-phenolic-donors
Ferulate-5-hydroxylase (EC 1.14.13.-)
  genes: 30131.m007121, 28140.m000100, 28140.m000099, 30131.m007122
  NADPH + O2 + H+ + Ferulaldehyde => H2O + NADP + 5-Hydroxyconiferaldehyde
  NADPH + O2 + H+ + Ferulate => H2O + NADP + 5-Hydroxyferulate

PlantSEED subsystem: Lignin biosynthesis.
Class: Cell wall
MetaCyc pathways covered: coniferin metabolism; free phenylpropanoid acid biosynthesis; phenylpropanoid biosynthesis; monolignol glucosides biosynthesis